Pentose phosphate pathway in Halomonas halmophila

Class: Carbohydrate degradation. Proteins placed by automatic annotation (unreviewed entries).

Sub-pathway: D-ribose 5-phosphate from D-ribulose 5-phosphate (non-oxidative stage)
Step 1 of 1: ribose-5-phosphate isomerase (EC 5.3.1.6). Genes: rpiA (HHA01_16130, A0A4Y4EZS1)
  aldehydo-D-ribose 5-phosphate = D-ribulose 5-phosphate [RHEA:14657]

Sub-pathway: D-glyceraldehyde 3-phosphate and beta-D-fructose 6-phosphate from D-ribose 5-phosphate and D-xylulose 5-phosphate (non-oxidative stage)
Step 2 of 3: transaldolase (EC 2.2.1.2). Genes: tal_1 (HHA01_07740, A0A4Y4EX87), tal_2 (HHA01_17730, A0A4Y4F087), tal_3 (HHA01_28740, A0A4Y4F3G2)
  D-sedoheptulose 7-phosphate + D-glyceraldehyde 3-phosphate = D-erythrose 4-phosphate + beta-D-fructose 6-phosphate [RHEA:17053]

Sub-pathway: D-ribulose 5-phosphate from D-glucose 6-phosphate (oxidative stage)
Step 1 of 3: glucose-6-phosphate dehydrogenase (NADP(+)) (EC 1.1.1.49); glucose-6-phosphate dehydrogenase [NAD(P)(+)] (EC 1.1.1.363). Genes: zwf (HHA01_01600, A0A4Y4EVM3)
  D-glucose 6-phosphate + NADP(+) = 6-phospho-D-glucono-1,5-lactone + NADPH + H(+) [RHEA:15841]
Step 2 of 3: 6-phosphogluconolactonase (EC 3.1.1.31). Genes: pgl (HHA01_01610, A0A4Y4F029)
  6-phospho-D-glucono-1,5-lactone + H2O = 6-phospho-D-gluconate + H(+) [RHEA:12556]
